# N-Glycan biosynthesis - Salpingoeca rosetta
KEGG pathway sre00510
Organism: Salpingoeca rosetta (Eukaryotes > Protists > other Opisthokonta > Choanoflagellates)
Projected from a reference pathway through KEGG orthologs, so not all of it need apply to this organism.
Class: Metabolism > Glycan biosynthesis and metabolism

N-glycans or asparagine-linked glycans are major constituents of glycoproteins in eukaryotes. N-glycans are covalently attached to asparagine with the consensus sequence of Asn-X-Ser/Thr by an N-glycosidic bond, GlcNAc b1- Asn. Biosynthesis of N-glycans begins on the cytoplasmic face of the ER membrane with the transferase reaction of UDP-GlcNAc and the lipid-like precursor P-Dol (dolichol phosphate) to generate GlcNAc a1- PP-Dol. After sequential addition of monosaccharides by ALG glycosyltransferases, the N-glycan precursor is attached by the OST (oligosaccharyltransferase) complex to the polypeptide chain that is being synthesized and translocated through the ER membrane. The protein-bound N-glycan precursor is subsequently trimmed, extended, and modified in the ER and Golgi by a complex series of reactions catalyzed by membrane-bound glycosidases and glycosyltransferases. N-glycans thus synthesized are classified into three types: high-mannose type, complex type, and hybrid type. Defects in N-glycan biosynthesis lead to a variety of human diseases known as congenital disorders of glycosylation.

[N-glycan precursor trimming (module M00073, complete in this genome)]
1. (Glc)3 (GlcNAc)2 (Man)9 (Asn)1 => (Glc)2 (GlcNAc)2 (Man)9 (Asn)1. H2O + G00009 <=> beta-D-Glucose + G00171 (R05979, EC 3.2.1.106). Catalysed by mannosyl-oligosaccharide glucosidase: PTSG_01395.
2. (Glc)2 (GlcNAc)2 (Man)9 (Asn)1 => (Glc)1 (GlcNAc)2 (Man)9 (Asn)1. H2O + G00171 <=> D-Glucose + G00010 (R05980, EC 3.2.1.207). Catalysed by mannosyl-oligosaccharide alpha-1,3-glucosidase: PTSG_11360.
3. (Glc)1 (GlcNAc)2 (Man)9 (Asn)1 => (GlcNAc)2 (Man)9 (Asn)1. H2O + G00010 <=> D-Glucose + G00011 (R05981, EC 3.2.1.207). Catalysed by mannosyl-oligosaccharide alpha-1,3-glucosidase: PTSG_11360.
4. (GlcNAc)2 (Man)9 (Asn)1 => (GlcNAc)2 (Man)8 (Asn)1. H2O + G00011 <=> D-Mannose + G10694 (R06722, EC 3.2.1.209). Catalysed by endoplasmic reticulum Man9GlcNAc2 1,2-alpha-mannosidase: PTSG_01891.
5. (GlcNAc)2 (Man)8 (Asn)1 => (GlcNAc)2 (Man)5 (Asn)1. G10694 + 3 H2O <=> G00012 + 3 D-Mannose (R12479, EC 3.2.1.113). Catalysed by mannosyl-oligosaccharide alpha-1,2-mannosidase: PTSG_06019.

[N-glycan precursor biosynthesis (module M00055, partly present)]
1. Dolichyl phosphate => N-Acetyl-D-glucosaminyldiphosphodolichol. UDP-N-acetyl-alpha-D-glucosamine + Dolichyl phosphate <=> UMP + N-Acetyl-D-glucosaminyldiphosphodolichol (R05969, EC 2.7.8.15). Catalysed by UDP-N-acetylglucosamine--dolichyl-phosphate N-acetylglucosaminephosphotransferase: PTSG_08009.
2. N-Acetyl-D-glucosaminyldiphosphodolichol => N,N'-Chitobiosyldiphosphodolichol. UDP-N-acetyl-D-glucosamine + N-Acetyl-D-glucosaminyldiphosphodolichol <=> UDP + N,N'-Chitobiosyldiphosphodolichol (R05970, EC 2.4.1.141). Catalysed by beta-1,4-N-acetylglucosaminyltransferase: PTSG_02588; beta-1,4-N-acetylglucosaminyltransferase: PTSG_06745.
3. N,N'-Chitobiosyldiphosphodolichol => (GlcNAc)2 (Man)1 (PP-Dol)1. GDP-D-mannose + N,N'-Chitobiosyldiphosphodolichol <=> GDP + G00003 (R05972, EC 2.4.1.142). Catalysed by beta-1,4-mannosyltransferase: PTSG_12858.
4. (GlcNAc)2 (Man)1 (PP-Dol)1 => (GlcNAc)2 (Man)2 (PP-Dol)1. GDP-D-mannose + G00003 <=> GDP + G00004 (R05973, EC 2.4.1.132). Catalysed by alpha-1,3/alpha-1,6-mannosyltransferase: PTSG_07164.
5. (GlcNAc)2 (Man)2 (PP-Dol)1 => (GlcNAc)2 (Man)3 (PP-Dol)1. GDP-D-mannose + G00004 <=> GDP + G00005 (R06238, EC 2.4.1.257). Catalysed by alpha-1,3/alpha-1,6-mannosyltransferase: PTSG_07164.
6. (GlcNAc)2 (Man)3 (PP-Dol)1 => (GlcNAc)2 (Man)4 (PP-Dol)1. G00005 + GDP-D-mannose <=> G10526 + GDP (R06127, EC 2.4.1.131). Catalysed by alpha-1,2-mannosyltransferase: PTSG_01101.
7. (GlcNAc)2 (Man)4 (PP-Dol)1 => (GlcNAc)2 (Man)5 (PP-Dol)1. G10526 + GDP-D-mannose <=> G00006 + GDP (R06128, EC 2.4.1.131). Catalysed by alpha-1,2-mannosyltransferase: PTSG_01101.
8. (GlcNAc)2 (Man)5 (PP-Dol)1 => (GlcNAc)2 (Man)6 (PP-Dol)1. Dolichyl phosphate D-mannose + G00006 <=> Dolichyl phosphate + G10595 (R06258, EC 2.4.1.258). Catalysed by alpha-1,3-mannosyltransferase: PTSG_01106.
9. (GlcNAc)2 (Man)6 (PP-Dol)1 => (GlcNAc)2 (Man)7 (PP-Dol)1. Dolichyl phosphate D-mannose + G10595 <=> Dolichyl phosphate + G10596 (R06259, EC 2.4.1.259). Catalysed by alpha-1,2-mannosyltransferase: PTSG_03225.
10. (GlcNAc)2 (Man)7 (PP-Dol)1 => (GlcNAc)2 (Man)8 (PP-Dol)1. Dolichyl phosphate D-mannose + G10596 <=> Dolichyl phosphate + G10597 (R06260, EC 2.4.1.260). Catalysed by alpha-1,6-mannosyltransferase: PTSG_11395.
11. (GlcNAc)2 (Man)8 (PP-Dol)1 => (GlcNAc)2 (Man)9 (PP-Dol)1. Dolichyl phosphate D-mannose + G10597 <=> Dolichyl phosphate + G00007 (R06261, EC 2.4.1.261). Catalysed by alpha-1,2-mannosyltransferase: PTSG_03225.
12. From the substrate of step 1: Dolichyl phosphate => Dolichyl beta-D-glucosyl phosphate. UDP-glucose + Dolichyl phosphate <=> UDP + Dolichyl beta-D-glucosyl phosphate (R01005, EC 2.4.1.117). Catalysed by dolichyl-phosphate beta-glucosyltransferase: PTSG_12270.
13. Dolichyl beta-D-glucosyl phosphate + (GlcNAc)2 (Man)9 (PP-Dol)1 => (Glc)1 (GlcNAc)2 (Man)9 (PP-Dol)1. Dolichyl D-glucosyl phosphate + G00007 <=> Dolichyl phosphate + G10598 (R06262, EC 2.4.1.267). Catalysed by alpha-1,3-glucosyltransferase: PTSG_06230.
14. (Glc)1 (GlcNAc)2 (Man)9 (PP-Dol)1 => (Glc)2 (GlcNAc)2 (Man)9 (PP-Dol)1. Dolichyl D-glucosyl phosphate + G10598 <=> Dolichyl phosphate + G10599 (R06263, EC 2.4.1.265). Catalysed by alpha-1,3-glucosyltransferase: PTSG_03244.
15. (Glc)2 (GlcNAc)2 (Man)9 (PP-Dol)1 => (Glc)3 (GlcNAc)2 (Man)9 (PP-Dol)1. Reaction R06264. No gene is listed for this step.

[Further reactions]
- (GlcNAc)3 (Man)5 (Asn)1 => (GlcNAc)3 (Man)3 (Asn)1. G00013 + 2 H2O <=> G00014 + 2 alpha-D-Mannose (R05984, EC 3.2.1.114). Catalysed by alpha-mannosidase II: PTSG_03147, PTSG_07075, PTSG_11582.
- (GlcNAc)3 (Man)3 (Asn)1 => (GlcNAc)4 (Man)3 (Asn)1. UDP-N-acetyl-D-glucosamine + G00014 <=> UDP + G00015 (R05985, EC 2.4.1.143). Catalysed by alpha-1,6-mannosyl-glycoprotein beta-1,2-N-acetylglucosaminyltransferase: PTSG_04838, PTSG_08664, PTSG_09901.
- (GlcNAc)6 (Man)3 (Asn)1 => (GlcNAc)7 (Man)3 (Asn)1. UDP-N-acetyl-D-glucosamine + G00021 <=> UDP + G00022 (R05992, EC 2.4.1.201). Catalysed by alpha-1,3-mannosylglycoprotein beta-1,4-N-acetylglucosaminyltransferase C: PTSG_02232.
- (GlcNAc)4 (Man)3 (Asn)1 => Core fucose. GDP-L-fucose + G00015 <=> GDP + Core fucose (R05988, EC 2.4.1.68). Catalysed by glycoprotein 6-alpha-L-fucosyltransferase: PTSG_00782.
- (Glc)3 (GlcNAc)2 (Man)9 (PP-Dol)1 + Protein asparagine => Dolichyl diphosphate + (Glc)3 (GlcNAc)2 (Man)9 (Asn)1. Protein asparagine + G00008 <=> Dolichyl diphosphate + G00009 (R05976, EC 2.4.99.18). Catalysed by dolichyl-diphosphooligosaccharide---protein glycosyltransferase: PTSG_06075, PTSG_08042; dolichyl-diphosphooligosaccharide---protein glycosyltransferase subunit 1 (ribophorin I): PTSG_00084; dolichyl-diphosphooligosaccharide---protein glycosyltransferase subunit 2 (ribophorin II): PTSG_13096; dolichyl-diphosphooligosaccharide---protein glycosyltransferase subunit DAD1/OST2: PTSG_09775; dolichyl-diphosphooligosaccharide---protein glycosyltransferase subunit DDOST/WBP1: PTSG_06945; dolichyl-diphosphooligosaccharide---protein glycosyltransferase subunit MAGT1/TUSC3: PTSG_05076; oligosaccharyltransferase complex subunit OSTC: PTSG_09995; transmembrane protein 258: PTSG_06091; dolichyl-diphosphooligosaccharide--protein glycosyltransferase subunit KCP2: PTSG_12688.
- Dolichol => Dolichyl phosphate. CTP + Dolichol <=> CDP + Dolichyl phosphate (R01018, EC 2.7.1.108). Catalysed by dolichol kinase: PTSG_09670.
- GDP-mannose + Dolichyl phosphate => Dolichyl phosphate D-mannose. GDP-mannose + Dolichyl phosphate <=> GDP + Dolichyl phosphate D-mannose (R01009, EC 2.4.1.83). Catalysed by dolichol-phosphate mannosyltransferase: PTSG_01636.
- (GlcNAc)2 (Man)5 (Asn)1 => (GlcNAc)3 (Man)5 (Asn)1. UDP-N-acetyl-D-glucosamine + G00012 <=> UDP + G00013 (R05983, EC 2.4.1.101). Catalysed by alpha-1,3-mannosyl-glycoprotein beta-1,2-N-acetylglucosaminyltransferase: PTSG_00299.
- Polyprenol => Dolichol. Dolichol + NADP+ <=> Polyprenol + NADPH + H+ (R12299, EC 1.3.1.94). Catalysed by 3-oxo-5-alpha-steroid 4-dehydrogenase 3 / polyprenol reductase: PTSG_08028.
- ditrans,polycis-Polyprenal => Dolichal. Dolichal + NADP+ <=> ditrans,polycis-Polyprenal + NADPH + H+ (R13444, EC 1.3.1.94). Catalysed by 3-oxo-5-alpha-steroid 4-dehydrogenase 3 / polyprenol reductase: PTSG_08028.

[Interactions and regulation (reference wiring, genes placed by orthology)]
- Key: -> activation, -| inhibition, => induced expression, =| repressed expression, --- binding, -+- dissociation, ..> indirect effect, -/- lost interaction, ... state change.
- PTSG_01891 [MAN1B] is linked to PTSG_06019 [MAN1A_C] (relation type not given)
- PTSG_06019 [MAN1A_C] is linked to PTSG_00299 [MGAT1] (relation type not given)

[Compounds on the reference map, across all species]
GDP-mannose; Dolichyl phosphate; Dolichol; Dolichyl diphosphate; Dolichyl beta-D-glucosyl phosphate; Protein asparagine; Dolichyl phosphate D-mannose; Polyprenol; ditrans,polycis-Polyprenal; Dolichal; N-Acetyl-D-glucosaminyldiphosphodolichol; N,N'-Chitobiosyldiphosphodolichol; (GlcNAc)2 (Man)1 (PP-Dol)1; (GlcNAc)2 (Man)2 (PP-Dol)1; (GlcNAc)2 (Man)3 (PP-Dol)1; (GlcNAc)2 (Man)5 (PP-Dol)1; (GlcNAc)2 (Man)9 (PP-Dol)1; (Glc)3 (GlcNAc)2 (Man)9 (PP-Dol)1; (Glc)3 (GlcNAc)2 (Man)9 (Asn)1; (Glc)1 (GlcNAc)2 (Man)9 (Asn)1; (GlcNAc)2 (Man)9 (Asn)1; (GlcNAc)2 (Man)5 (Asn)1; (GlcNAc)3 (Man)5 (Asn)1; (GlcNAc)3 (Man)3 (Asn)1; (GlcNAc)4 (Man)3 (Asn)1; Core fucose; (Gal)2 (GlcNAc)4 (LFuc)1 (Man)3 (Asn)1; DS 3; (GlcNAc)5 (Man)3 (Asn)1; (GlcNAc)5 (Man)3 (Asn)1; (GlcNAc)6 (Man)3 (Asn)1; (GlcNAc)7 (Man)3 (Asn)1; (Glc)2 (GlcNAc)2 (Man)9 (Asn)1; (GlcNAc)2 (Man)4 (PP-Dol)1; (GlcNAc)2 (Man)6 (PP-Dol)1; (GlcNAc)2 (Man)7 (PP-Dol)1; (GlcNAc)2 (Man)8 (PP-Dol)1; (Glc)1 (GlcNAc)2 (Man)9 (PP-Dol)1; (Glc)2 (GlcNAc)2 (Man)9 (PP-Dol)1; (GlcNAc)2 (Man)8 (Asn)1

[Modules complete in this genome]
- N-glycosylation by oligosaccharyltransferase (M00072)
- N-glycan precursor trimming (M00073)

[Related pathways]
- Fructose and mannose metabolism; Other glycan degradation; Various types of N-glycan biosynthesis; Mannose type O-glycan biosynthesis; Amino sugar and nucleotide sugar metabolism; Glycosylphosphatidylinositol (GPI)-anchor biosynthesis; Terpenoid backbone biosynthesis
